Base excision repair - Prunus dulcis (almond)
KEGG pathway pdul03410
Organism: Prunus dulcis (almond) (Eukaryotes > Plants > Eudicots > Rose family)
Projected from a reference pathway through KEGG orthologs, so not all of it need apply to this organism.
Only part of this genome's gene assignments is listed here.
Class: Genetic Information Processing > Replication and repair

Base excision repair (BER) is the predominant DNA damage repair pathway for the processing of small base lesions, derived from oxidation and alkylation damages. BER is normally defined as DNA repair initiated by lesion-specific DNA glycosylases and completed by either of the two sub-pathways: short-patch BER where only one nucleotide is replaced and long-patch BER where 2-13 nucleotides are replaced. Each sub-pathway of BER relies on the formation of protein complexes that assemble at the site of the DNA lesion and facilitate repair in a coordinated fashion. This process of complex formation appears to provide an increase in specificity and efficiency to the BER pathway, thereby facilitating the maintenance of genome integrity by preventing the accumulation of highly toxic repair intermediates.

Genes:
- 117635173: DNA-(apurinic or apyrimidinic site) lyase, chloroplastic isoform X1 [K01142; EC 3.1.11.2]
- 117613711: probable GMP synthase [glutamine-hydrolyzing] [K01246; EC 3.2.2.20]
- 117614970: DNA-3-methyladenine glycosylase [K01246; EC 3.2.2.20]
- 117621022: DNA-3-methyladenine glycosylase 1 [K01246; EC 3.2.2.20]
- 117626341: probable GMP synthase [glutamine-hydrolyzing] [K01246; EC 3.2.2.20]
- 117633828: probable GMP synthase [glutamine-hydrolyzing] [K01246; EC 3.2.2.20]
- 117634512: LOW QUALITY PROTEIN: DNA-3-methyladenine glycosylase 1 [K01247; EC 3.2.2.21]
- 117638291: probable DNA-3-methyladenine glycosylase 2 isoform X1 [K01247; EC 3.2.2.21]
- 117631188: DNA polymerase epsilon catalytic subunit A-like isoform X1 [K02324; EC 2.7.7.7]
- 117636765: DNA polymerase epsilon subunit B-like isoform X1 [K02325; EC 2.7.7.7]
- 117632287: DNA polymerase epsilon subunit 3 [K02326; EC 2.7.7.7]
- 117625967: DNA polymerase delta catalytic subunit isoform X1 [K02327; EC 2.7.7.7]
- 117634534: DNA polymerase delta subunit 2 [K02328]
- 117624846: DNA polymerase I B, chloroplastic/mitochondrial-like [K02335; EC 2.7.7.7]
- 117624869: DNA polymerase I B, chloroplastic/mitochondrial-like [K02335; EC 2.7.7.7]
- 117624796: DNA polymerase delta subunit 3 [K03504]
- 117618806: DNA polymerase delta subunit 4 [K03505]
- 117613875: DNA polymerase lambda [K03512; EC 2.7.7.7, 4.2.99.-]
- 117631599: LOW QUALITY PROTEIN: adenine DNA glycosylase [K03575; EC 3.2.2.31]
- 117614932: uracil-DNA glycosylase, mitochondrial [K03648; EC 3.2.2.27]
- 117634711: DNA-3-methyladenine glycosylase [K03652; EC 3.2.2.21]
- 117620992: N-glycosylase/DNA lyase OGG1 [K03660; EC 3.2.2.-, 4.2.99.18]
- 117631047: flap endonuclease 1 isoform X1 [K04799; EC 3.1.-.-]
- 117635976: poly(ADP-ribose) glycohydrolase 1-like isoform X1 [K07759; EC 3.2.1.143]
- 117622072: formamidopyrimidine-DNA glycosylase isoform X1 [K10563; EC 3.2.2.23, 4.2.99.18]
- 117632347: DNA ligase 1-like [K10747; EC 6.5.1.1, 6.5.1.6, 6.5.1.7]
- 117636815: replication factor C subunit 1 [K10754]
- 117616751: replication factor C subunit 3-like [K10756]
- 117618149: replication factor C subunit 3-like [K10756]
- 117635445: uncharacterized protein LOC117635445 [K10756]
- 117616800: endonuclease III homolog 1, chloroplastic-like isoform X1 [K10773; EC 3.2.2.-, 4.2.99.18]
- 117628075: putative DNA glycosylase At3g47830 [K10773; EC 3.2.2.-, 4.2.99.18]
- 117630249: protein ADP-ribosyltransferase PARP3-like [K10798; EC 2.4.2.-]
- 117630251: protein ADP-ribosyltransferase PARP3-like [K10798; EC 2.4.2.-]
- 117638065: poly [ADP-ribose] polymerase 2 isoform X1 [K10798, K28005; EC 2.4.2.-, 2.4.2.30]
- 117625656: methyl-CpG-binding domain protein 4 [K10801; EC 3.2.2.-]
- 117621593: DNA-repair protein XRCC1 [K10803]
- 117624664: tyrosyl-DNA phosphodiesterase 1 [K10862; EC 3.1.4.-]
- 117632708: transcription factor bHLH140 isoform X1 [K10863; EC 3.6.1.70, 3.6.1.71, 3.6.1.72]
- 117636573: poly [ADP-ribose] polymerase 1 isoform X1 [K24070; EC 2.4.2.30]
